Saccharomyces_eubayanus (Yeast-Species-GEMs, models): AGE-RAGE signaling pathway in diabetic complications
Organism: Saccharomyces eubayanus
16 reactions and 1 gene.

1. PI 4,5-P2 phospholipase C (1-16:0, 2-16:1), cytoplasm (r_3082), EC 3.1.4.11
   H2O + 1-phosphatidyl-1D-myo-inositol 4,5-bisphosphate (1-16:0, 2-16:1) → H+ + diglyceride (1-16:0, 2-16:1) + 1D-myo-inositol 1,4,5-trisphosphate  (cytoplasm)
   Genes: A0A0L8R9K9_SACEU

2. PI 4,5-P2 phospholipase C (1-16:1, 2-16:1), cytoplasm (r_3083), EC 3.1.4.11
   H2O + 1-phosphatidyl-1D-myo-inositol 4,5-bisphosphate (1-16:1, 2-16:1) → H+ + 1D-myo-inositol 1,4,5-trisphosphate + diglyceride (1-16:1, 2-16:1)  (cytoplasm)
   Genes: A0A0L8R9K9_SACEU

3. PI 4,5-P2 phospholipase C (1-18:0, 2-16:1), cytoplasm (r_3084), EC 3.1.4.11
   H2O + 1-phosphatidyl-1D-myo-inositol 4,5-bisphosphate (1-18:0, 2-16:1) → H+ + 1D-myo-inositol 1,4,5-trisphosphate + diglyceride (1-18:0, 2-16:1)  (cytoplasm)
   Genes: A0A0L8R9K9_SACEU

4. PI 4,5-P2 phospholipase C (1-18:1, 2-16:1), cytoplasm (r_3085), EC 3.1.4.11
   H2O + 1-phosphatidyl-1D-myo-inositol 4,5-bisphosphate (1-18:1, 2-16:1) → H+ + 1D-myo-inositol 1,4,5-trisphosphate + diglyceride (1-18:1, 2-16:1)  (cytoplasm)
   Genes: A0A0L8R9K9_SACEU

5. PI 4,5-P2 phospholipase C (1-16:0, 2-18:1), cytoplasm (r_3086), EC 3.1.4.11
   H2O + 1-phosphatidyl-1D-myo-inositol 4,5-bisphosphate (1-16:0, 2-18:1) → H+ + 1D-myo-inositol 1,4,5-trisphosphate + diglyceride (1-16:0, 2-18:1)  (cytoplasm)
   Genes: A0A0L8R9K9_SACEU

6. PI 4,5-P2 phospholipase C (1-16:1, 2-18:1), cytoplasm (r_3087), EC 3.1.4.11
   H2O + 1-phosphatidyl-1D-myo-inositol 4,5-bisphosphate (1-16:1, 2-18:1) → H+ + 1D-myo-inositol 1,4,5-trisphosphate + diglyceride (1-16:1, 2-18:1)  (cytoplasm)
   Genes: A0A0L8R9K9_SACEU

7. PI 4,5-P2 phospholipase C (1-18:0, 2-18:1), cytoplasm (r_3088), EC 3.1.4.11
   H2O + 1-phosphatidyl-1D-myo-inositol 4,5-bisphosphate (1-18:0, 2-18:1) → H+ + 1D-myo-inositol 1,4,5-trisphosphate + diglyceride (1-18:0, 2-18:1)  (cytoplasm)
   Genes: A0A0L8R9K9_SACEU

8. PI 4,5-P2 phospholipase C (1-18:1, 2-18:1), cytoplasm (r_3089), EC 3.1.4.11
   H2O + 1-phosphatidyl-1D-myo-inositol 4,5-bisphosphate (1-18:1, 2-18:1) → H+ + 1D-myo-inositol 1,4,5-trisphosphate + diglyceride (1-18:1, 2-18:1)  (cytoplasm)
   Genes: A0A0L8R9K9_SACEU

9. PI 4,5-P2 phospholipase C (1-16:0, 2-16:1), nucleus (r_3090), EC 3.1.4.11
   H2O + 1-phosphatidyl-1D-myo-inositol 4,5-bisphosphate (1-16:0, 2-16:1) → 1D-myo-inositol 1,4,5-trisphosphate + H+ + diglyceride (1-16:0, 2-16:1)  (nucleus)
   Genes: A0A0L8R9K9_SACEU

10. PI 4,5-P2 phospholipase C (1-16:1, 2-16:1), nucleus (r_3091), EC 3.1.4.11
   H2O + 1-phosphatidyl-1D-myo-inositol 4,5-bisphosphate (1-16:1, 2-16:1) → 1D-myo-inositol 1,4,5-trisphosphate + H+ + diglyceride (1-16:1, 2-16:1)  (nucleus)
   Genes: A0A0L8R9K9_SACEU

11. PI 4,5-P2 phospholipase C (1-18:0, 2-16:1), nucleus (r_3092), EC 3.1.4.11
   H2O + 1-phosphatidyl-1D-myo-inositol 4,5-bisphosphate (1-18:0, 2-16:1) → 1D-myo-inositol 1,4,5-trisphosphate + H+ + diglyceride (1-18:0, 2-16:1)  (nucleus)
   Genes: A0A0L8R9K9_SACEU

12. PI 4,5-P2 phospholipase C (1-18:1, 2-16:1), nucleus (r_3093), EC 3.1.4.11
   H2O + 1-phosphatidyl-1D-myo-inositol 4,5-bisphosphate (1-18:1, 2-16:1) → 1D-myo-inositol 1,4,5-trisphosphate + H+ + diglyceride (1-18:1, 2-16:1)  (nucleus)
   Genes: A0A0L8R9K9_SACEU

13. PI 4,5-P2 phospholipase C (1-16:0, 2-18:1), nucleus (r_3094), EC 3.1.4.11
   H2O + 1-phosphatidyl-1D-myo-inositol 4,5-bisphosphate (1-16:0, 2-18:1) → 1D-myo-inositol 1,4,5-trisphosphate + H+ + diglyceride (1-16:0, 2-18:1)  (nucleus)
   Genes: A0A0L8R9K9_SACEU

14. PI 4,5-P2 phospholipase C (1-16:1, 2-18:1), nucleus (r_3095), EC 3.1.4.11
   H2O + 1-phosphatidyl-1D-myo-inositol 4,5-bisphosphate (1-16:1, 2-18:1) → 1D-myo-inositol 1,4,5-trisphosphate + H+ + diglyceride (1-16:1, 2-18:1)  (nucleus)
   Genes: A0A0L8R9K9_SACEU

15. PI 4,5-P2 phospholipase C (1-18:0, 2-18:1), nucleus (r_3096), EC 3.1.4.11
   H2O + 1-phosphatidyl-1D-myo-inositol 4,5-bisphosphate (1-18:0, 2-18:1) → 1D-myo-inositol 1,4,5-trisphosphate + H+ + diglyceride (1-18:0, 2-18:1)  (nucleus)
   Genes: A0A0L8R9K9_SACEU

16. PI 4,5-P2 phospholipase C (1-18:1, 2-18:1), nucleus (r_3097), EC 3.1.4.11
   H2O + 1-phosphatidyl-1D-myo-inositol 4,5-bisphosphate (1-18:1, 2-18:1) → 1D-myo-inositol 1,4,5-trisphosphate + H+ + diglyceride (1-18:1, 2-18:1)  (nucleus)
   Genes: A0A0L8R9K9_SACEU